Protoporphyrin-IX biosynthesis in Pelagivirga sediminicola

Class: Porphyrin-containing compound metabolism. Proteins placed by automatic annotation (unreviewed entries).

Sub-pathway: 5-aminolevulinate from glycine
Step 1 of 1: 5-aminolevulinate synthase (EC 2.3.1.37). Genes: hemA (DC366_00135, A0A2T7GC80)
  succinyl-CoA + glycine + H(+) = 5-aminolevulinate + CO2 + CoA [RHEA:12921]

Sub-pathway: coproporphyrinogen-III from 5-aminolevulinate
Step 1 of 4: porphobilinogen synthase (EC 4.2.1.24). Genes: DC366_17110 (A0A2T7G342)
  2 5-aminolevulinate = porphobilinogen + 2 H2O + H(+) [RHEA:24064]
Step 2 of 4: hydroxymethylbilane synthase (EC 2.5.1.61). Genes: hemC (DC366_09240, A0A2T7G7K3)
  4 porphobilinogen + H2O = hydroxymethylbilane + 4 NH4(+) [RHEA:13185]
Step 4 of 4: uroporphyrinogen decarboxylase (EC 4.1.1.37). Genes: hemE (DC366_09245, A0A2T7G7M3)
  uroporphyrinogen III + 4 H(+) = coproporphyrinogen III + 4 CO2 [RHEA:19865]

Sub-pathway: protoporphyrinogen-IX from coproporphyrinogen-III (AdoMet route)
Step 1 of 1: coproporphyrinogen dehydrogenase (EC 1.3.98.3). Genes: hemN (DC366_05550, A0A2T7G9X2)
  coproporphyrinogen III + 2 S-adenosyl-L-methionine = protoporphyrinogen IX + 2 5'-deoxyadenosine + 2 L-methionine + 2 CO2 [RHEA:15425]

Sub-pathway: protoporphyrin-IX from protoporphyrinogen-IX
Step 1 of 1. Genes: DC366_19535 (A0A2T7G1V3), hemJ (DC366_07850, A0A2T7G8P7)
  protoporphyrinogen IX + 3 A = protoporphyrin IX + 3 AH2 [RHEA:62000]
